FMN biosynthesis in Zasmidium cellare ATCC 36951

Class: Cofactor biosynthesis. Proteins placed by automatic annotation (unreviewed entries).

Sub-pathway: FMN from riboflavin (ATP route)
Step 1 of 1: riboflavin kinase (EC 2.7.1.26). Genes: M409DRAFT_58507 (A0A6A6C764), M409DRAFT_16799 (A0A6A6D3T1)
  riboflavin + ATP = FMN + ADP + H(+) [RHEA:14357]
